# Flavone and flavonol biosynthesis - Papaver somniferum (opium poppy)
KEGG pathway psom00944
Organism: Papaver somniferum (opium poppy) (Eukaryotes > Plants > Eudicots > Poppy family)
Derived from the reference map by orthology, which does not show that the pathway is active here.
Class: Metabolism > Biosynthesis of other secondary metabolites

Flavones and flavonols (3-hydroxyflavones) are common flavonoids in the plant kingdom. They are synthesized as part of the flavonoid modification pathways in aglycone and glucoside forms.

Reactions:
* Apigenin => Luteolin. Apigenin + [Reduced NADPH---hemoprotein reductase] + Oxygen <=> Luteolin + [Oxidized NADPH---hemoprotein reductase] + H2O (R06537, EC 1.14.14.82). Catalysed by flavonoid 3'-monooxygenase: 113275817, 113314103, 113323649.
* Kaempferol => Quercetin. Kaempferol + [Reduced NADPH---hemoprotein reductase] + Oxygen <=> Quercetin + [Oxidized NADPH---hemoprotein reductase] + H2O (R06538, EC 1.14.14.82). Catalysed by flavonoid 3'-monooxygenase: 113275817, 113314103, 113323649.
* Isoquercitrin => Rutin. Isoquercitrin + UDP-L-rhamnose <=> Rutin + UDP (R04900, EC 2.4.1.159). Catalysed by flavonol-3-O-glucoside L-rhamnosyltransferase: 113279697, 113296668, 113300584.
* Isoquercitrin => Quercetin 3-O-beta-D-glucosyl-(1->2)-beta-D-glucoside. Isoquercitrin + UDP-glucose <=> Quercetin 3-O-beta-D-glucosyl-(1->2)-beta-D-glucoside + UDP (R06812, EC 2.4.1.239). Catalysed by flavonol-3-O-glucoside/galactoside glucosyltransferase: 113288957, 113290796, 113291038, 113291047, 113295445, 113326650, 113334032, 113335794, 113339713.
* Kaempferol 3-O-glucoside => Kaempferol 3-O-beta-D-glucosyl-(1->2)-beta-D-glucoside. Kaempferol 3-O-glucoside + UDP-glucose <=> Kaempferol 3-O-beta-D-glucosyl-(1->2)-beta-D-glucoside + UDP (R06804, EC 2.4.1.239). Catalysed by flavonol-3-O-glucoside/galactoside glucosyltransferase: 113288957, 113290796, 113291038, 113291047, 113295445, 113326650, 113334032, 113335794, 113339713.
* Kaempferol 3-O-glucoside => Kaempferol-3-O-rutinoside. Kaempferol 3-O-glucoside + UDP-L-rhamnose <=> Kaempferol-3-O-rutinoside + UDP (R12046, EC 2.4.1.159). Catalysed by flavonol-3-O-glucoside L-rhamnosyltransferase: 113279697, 113296668, 113300584.
* Kaempferol-3-O-galactoside => Kaempferol 3-O-beta-D-glucosylgalactoside. Kaempferol-3-O-galactoside + UDP-glucose <=> Kaempferol 3-O-beta-D-glucosylgalactoside + UDP (R08128, EC 2.4.1.-). Catalysed by flavonol-3-O-glucoside/galactoside glucosyltransferase: 113288957, 113290796, 113291038, 113291047, 113295445, 113326650, 113334032, 113335794, 113339713.

Compounds on the reference map, across all species:
Quercetin; Quercetin 3-sulfate; Quercetin 3,3'-bissulfate; Quercetin 3,4'-bissulfate; 3,7-Di-O-methylquercetin; Vitexin; Acacetin; Apigenin; Luteolin; Isovitexin; Quercitrin; Luteolin 7-O-glucuronide; Quercetin 3,3',7-trissulfate; Quercetin 3,4',7-trissulfate; Luteolin 7-O-beta-D-glucoside; Vitexin 2''-O-beta-D-glucoside; Isovitexin 2''-O-beta-D-glucoside; Chrysoeriol; 3-O-Methylquercetin; 3,7,4'-Tri-O-methylquercetin; Apigenin 7-O-beta-D-glucoside; Apigenin 7-O-[beta-D-apiosyl-(1->2)-beta-D-glucoside]; Luteolin 7-O-[beta-D-glucuronosyl-(1->2)-beta-D-glucuronide]-4'-O-beta-D-glucuronide; Malonylapiin; Isoquercitrin; Rutin; Kaempferol; Kaempferide; Myricetin; Quercetin 3-(2G-xylosylrutinoside); Syringetin; Kaempferol 3-O-glucoside; Kaempferol-3-O-galactoside; Apigenin 7-O-neohesperidoside; Vitexin 2''-O-beta-L-rhamnoside; Isoswertisin 2''-rhamnoside; Scolymoside; Luteolin 7-O-[beta-D-glucuronosyl-(1->2)-beta-D-glucuronide]; Laricitrin; Kaempferol 3-O-beta-D-glucosyl-(1->2)-beta-D-glucoside; Kaempferol 3-sophorotrioside; Kaempferol 3-O-[6-(4-coumaroyl)-beta-D-glucosyl-(1->2)-beta-D-glucosyl-(1->2)-beta-D-glucoside]; Quercetin 3-O-[beta-D-xylosyl-(1->2)-beta-D-glucoside]; Quercetin 3-O-(6-O-malonyl-beta-D-glucoside); Quercetin 3-O-beta-D-glucosyl-(1->2)-beta-D-glucoside; Quercetin 3-sophorotrioside; Kaempferol 3-O-beta-D-glucosylgalactoside; Afzelin; Quercetin 3-O-rhamnoside 7-O-glucoside; Kaempferol-3-O-rutinoside; Kaempferol 3-O-rhamnoside-7-O-glucoside

Related pathways:
* Flavonoid biosynthesis
